Butanoate metabolism - Elizabethkingia meningoseptica
KEGG pathway emg00650
Organism: Elizabethkingia meningoseptica (Prokaryotes > Bacteria > Bacteroidota > Elizabethkingia)
Genes are placed on KEGG's reference pathway by orthology. The organism may not use every step.
Class: Metabolism > Carbohydrate metabolism

Ketone body biosynthesis, acetyl-CoA => acetoacetate/3-hydroxybutyrate/acetone (module M00088, partly present):
Step 1: Acetyl-CoA <=> Acetoacetyl-CoA. 2 Acetyl-CoA <=> CoA + Acetoacetyl-CoA (R00238, EC 2.3.1.9). Catalysed by acetyl-CoA C-acetyltransferase: BBD33_16800, BBD33_16810, BBD33_11645.
Step 2: Acetoacetyl-CoA + Acetyl-CoA => (S)-3-Hydroxy-3-methylglutaryl-CoA. (S)-3-Hydroxy-3-methylglutaryl-CoA + CoA <=> Acetyl-CoA + H2O + Acetoacetyl-CoA (R01978, EC 2.3.3.10). Catalysed by hydroxymethylglutaryl-CoA synthase: BBD33_07560.
Step 3: (S)-3-Hydroxy-3-methylglutaryl-CoA => Acetoacetate + Acetyl-CoA. (S)-3-Hydroxy-3-methylglutaryl-CoA <=> Acetyl-CoA + Acetoacetate (R01360, EC 4.1.3.4). Catalysed by hydroxymethylglutaryl-CoA lyase: BBD33_02685.
Step 4: Acetoacetate <=> (R)-3-Hydroxybutanoate. Reaction R01361. No gene is listed for this step.
Step 5: From the product of step 3: Acetoacetate => Acetone. Reaction R01366. No gene is listed for this step.

Further reactions:
Succinate semialdehyde => Succinate. Succinate semialdehyde + NAD+ + H2O <=> Succinate + NADH + H+ (R00713, EC 1.2.1.16). Catalysed by succinate-semialdehyde dehydrogenase / glutarate-semialdehyde dehydrogenase: BBD33_01690.
Succinate semialdehyde => Succinate. Succinate semialdehyde + NADP+ + H2O <=> Succinate + NADPH + H+ (R00714, EC 1.2.1.16, 1.2.1.79). Catalysed by succinate-semialdehyde dehydrogenase / glutarate-semialdehyde dehydrogenase: BBD33_01690.
Acetoacetate <=> Acetoacetyl-CoA. Succinyl-CoA + Acetoacetate <=> Succinate + Acetoacetyl-CoA (R00410, EC 2.8.3.5). Catalysed by 3-oxoacid CoA-transferase subunit A: BBD33_12605; 3-oxoacid CoA-transferase subunit B: BBD33_12610.
Succinate <=> Fumarate. Quinone + Succinate <=> Hydroquinone + Fumarate (R02164, EC 1.3.5.1). Catalysed by succinate dehydrogenase flavoprotein subunit: sdhA (BBD33_16980), sdhA (BBD33_01755); succinate dehydrogenase iron-sulfur subunit: BBD33_16975, BBD33_01750; succinate dehydrogenase cytochrome b subunit: BBD33_16985, BBD33_01760.
Pyruvate => (S)-2-Acetolactate. (S)-2-Acetolactate + CO2 <=> 2 Pyruvate (R00226, EC 2.2.1.6). Catalysed by acetolactate synthase I/II/III large subunit: BBD33_06260; acetolactate synthase I/III small subunit: BBD33_06265.
(S)-2-Acetolactate => (R)-Acetoin. (S)-2-Acetolactate <=> (R)-Acetoin + CO2 (R02948, EC 4.1.1.5). Catalysed by acetolactate decarboxylase: BBD33_04020.
Crotonoyl-CoA => Butanoyl-CoA. Butanoyl-CoA + NAD+ <=> Crotonoyl-CoA + NADH + H+ (R01171, EC 1.3.1.44). Catalysed by enoyl-[acyl-carrier protein] reductase / trans-2-enoyl-CoA reductase (NAD+): BBD33_08250.
Crotonoyl-CoA <=> (S)-3-Hydroxybutanoyl-CoA. (S)-3-Hydroxybutanoyl-CoA <=> Crotonoyl-CoA + H2O (R03026, EC 4.2.1.150). Catalysed by short-chain-enoyl-CoA hydratase: BBD33_04580.
(S)-3-Hydroxybutanoyl-CoA <=> Acetoacetyl-CoA. (S)-3-Hydroxybutanoyl-CoA + NAD+ <=> Acetoacetyl-CoA + NADH + H+ (R01975, EC 1.1.1.35). Catalysed by 3-hydroxyacyl-CoA dehydrogenase: BBD33_17015; 3-hydroxyacyl-CoA dehydrogenase: BBD33_11790.
(S)-3-Hydroxybutanoyl-CoA <=> Acetoacetyl-CoA. (S)-3-Hydroxybutanoyl-CoA + NADP+ <=> Acetoacetyl-CoA + NADPH + H+ (R01976, EC 1.1.1.157). Catalysed by 3-hydroxybutyryl-CoA dehydrogenase: BBD33_06090, BBD33_14275.
